LRRC34
Organism: Homo sapiens
Evidence: text mining, prediction, high-throughput screens or automatic expansion of pathway diagrams; not curated as such by hand
Identifier: Q8IZ02
Protein name: Leucine-rich repeat-containing protein 34

Text-mined or predicted regulation:
- E2F4 (Transcription factor E2F4) regulates transcription of LRRC34 [HTRIdb, PAZAR, DoRothEA confidence D; PMID 17531812]
- Transcription factors without a cited paper, each regulates transcription of LRRC34: CTCF, ETS1 [PAZAR, DoRothEA confidence D]